Glycerophospholipid metabolism in Microbacterium yannicii PS01
Subsystem of EMBL GEMs Microbacterium yannicii PS01, a genome-scale metabolic model of Microbacterium yannicii PS01. It holds 93 reactions and 15 genes.
The model file names no subsystems; reactions are grouped by the subsystem or pathway that their identifiers have in BiGG, VMH, KEGG or MetaCyc, so a group may be only a fragment of its pathway.

1. Acyl-(acyl carrier protein):phosphate acyltransferase (C18:0)
   H+ + Octadecanoyl-ACP (n-C18:0ACP) + Phosphate → Acyl carrier protein + Octadecanoyl-phosphate (n-C18:0)  (cytosol)

2. Acylphosphatase (C18:0)
   H2O + Octadecanoyl-phosphate (n-C18:0) → 2 H+ + Octadecanoate (n-C18:0) + Phosphate  (cytosol)
   Genes: WP_019178764.1

3. 2-acyl-glycerophospho-ethanolamine acyltransferase (n-C18:0), EC 2.3.1.40
   2-Acyl-sn-glycero-3-phosphoethanolamine (n-C18:0) + ATP + Octadecanoate (n-C18:0) → AMP + Phosphatidylethanolamine (dioctadecanoyl, n-C18:0) + Diphosphate  (cytosol)
   Genes: WP_083866247.1

4. 2-acyl-glycerophospho-glycerol acyltransferase (n-C18:0)
   2-Acyl-sn-glycero-3-phosphoglycerol (n-C18:0) + ATP + Octadecanoate (n-C18:0) → AMP + Phosphatidylglycerol (dioctadecanoyl, n-C18:0) + Diphosphate  (cytosol)
   Genes: WP_083866247.1

5. Diacylglycerol kinase (n-C14:1)
   1,2-Diacyl-sn-glycerol (ditetradec-7-enoyl, n-C14:1) + ATP → ADP + H+ + 1,2-ditetradec-7-enoyl-sn-glycerol 3-phosphate  (cytosol)

6. CDP-diacylglycerol synthetase (n-C14:1), EC 2.7.7.41
   CTP + H+ + 1,2-ditetradec-7-enoyl-sn-glycerol 3-phosphate → CDP-1,2-ditetradec-7-enoylglycerol + Diphosphate  (cytosol)

7. Phosphatidylglycerol synthase (n-C14:1)
   CDP-1,2-ditetradec-7-enoylglycerol + Glycerol 3-phosphate → CMP + H+ + Phosphatidylglycerophosphate (ditetradec-7-enoyl, n-C14:1)  (cytosol)

8. Phosphatidylglycerol phosphate phosphatase (n-C14:1)
   H2O + Phosphatidylglycerophosphate (ditetradec-7-enoyl, n-C14:1) → Phosphatidylglycerol (ditetradec-7-enoyl, n-C14:1) + Phosphate  (cytosol)

9. Diacylglycerol kinase (n-C16:1)
   1,2-Diacyl-sn-glycerol (dihexadec-9-enoyl, n-C16:1) + ATP → ADP + H+ + 1,2-dihexadec-9-enoyl-sn-glycerol 3-phosphate  (cytosol)

10. CDP-diacylglycerol synthetase (n-C16:1), EC 2.7.7.41
   CTP + H+ + 1,2-dihexadec-9-enoyl-sn-glycerol 3-phosphate → CDP-1,2-dihexadec-9-enoylglycerol + Diphosphate  (cytosol)

11. Phosphatidylglycerol synthase (n-C16:1), EC 2.7.8.5
   CDP-1,2-dihexadec-9-enoylglycerol + Glycerol 3-phosphate → CMP + H+ + Phosphatidylglycerophosphate (dihexadec-9-enoyl, n-C16:1)  (cytosol)

12. Phosphatidylglycerol phosphate phosphatase (n-C16:1), EC 3.1.3.27
   H2O + Phosphatidylglycerophosphate (dihexadec-9-enoyl, n-C16:1) → Phosphatidylglycerol (dihexadec-9-enoyl, n-C16:1) + Phosphate  (cytosol)

13. Lysophospholipase L2 (2-acylglycerophosphotidate, n-C12:0), EC 3.1.1.5
   2-dodecanoyl-sn-glycerol 3-phosphate + H2O → Dodecanoate (n-C12:0) + Glycerol 3-phosphate + 2 H+  (cytosol)

14. 2-acyl-glycerophospho-ethanolamine acyltransferase (n-C12:0)
   2-Acyl-sn-glycero-3-phosphoethanolamine (n-C12:0) + ATP + Dodecanoate (n-C12:0) → AMP + Phosphatidylethanolamine (didodecanoyl, n-C12:0) + Diphosphate  (cytosol)
   Genes: WP_083866247.1

15. 2-acyl-glycerophospho-glycerol acyltransferase (n-C12:0)
   2-Acyl-sn-glycero-3-phosphoglycerol (n-C12:0) + ATP + Dodecanoate (n-C12:0) → AMP + Phosphatidylglycerol (didodecanoyl, n-C12:0) + Diphosphate  (cytosol)
   Genes: WP_083866247.1

16. Glycerol-3-phosphate acyltransferase (C12:0), EC 2.3.1.15
   Dodecanoyl-ACP (n-C12:0ACP) + Glycerol 3-phosphate → 1-dodecanoyl-sn-glycerol 3-phosphate + Acyl carrier protein  (cytosol)

17. 1-tetradecanoyl-sn-glycerol 3-phosphate O-acyltransferase (n-C12:0), EC 2.3.1.51
   1-dodecanoyl-sn-glycerol 3-phosphate + Dodecanoyl-ACP (n-C12:0ACP) → Acyl carrier protein + 1,2-didodecanoyl-sn-glycerol 3-phosphate  (cytosol)
   Genes: WP_019179179.1

18. CDP-diacylglycerol synthetase (n-C12:0), EC 2.7.7.41
   CTP + H+ + 1,2-didodecanoyl-sn-glycerol 3-phosphate → CDP-1,2-didodecanoylglycerol + Diphosphate  (cytosol)

19. Phosphatidylglycerol synthase (n-C12:0), EC 2.7.8.5
   CDP-1,2-didodecanoylglycerol + Glycerol 3-phosphate → CMP + H+ + Phosphatidylglycerophosphate (didodecanoyl, n-C12:0)  (cytosol)

20. Glycerol-3-phosphate acyltransferase (C14:0), EC 2.3.1.15
   Glycerol 3-phosphate + Myristoyl-ACP (n-C14:0ACP) → 1-tetradecanoyl-sn-glycerol 3-phosphate + Acyl carrier protein  (cytosol)

21. 1-tetradecanoyl-sn-glycerol 3-phosphate O-acyltransferase (n-C14:0), EC 2.3.1.51
   1-tetradecanoyl-sn-glycerol 3-phosphate + Myristoyl-ACP (n-C14:0ACP) → Acyl carrier protein + 1,2-ditetradecanoyl-sn-glycerol 3-phosphate  (cytosol)
   Genes: WP_019179179.1

22. CDP-diacylglycerol synthetase (n-C14:0), EC 2.7.7.41
   CTP + H+ + 1,2-ditetradecanoyl-sn-glycerol 3-phosphate → CDP-1,2-ditetradecanoylglycerol + Diphosphate  (cytosol)

23. Phosphatidylglycerol synthase (n-C14:0)
   CDP-1,2-ditetradecanoylglycerol + Glycerol 3-phosphate → CMP + H+ + Phosphatidylglycerophosphate (ditetradecanoyl, n-C14:0)  (cytosol)

24. Glycerol-3-phosphate acyltransferase (C14:1), EC 2.3.1.15
   Glycerol 3-phosphate + Cis-tetradec-7-enoyl-[acyl-carrier protein] (n-C14:1) → 1-tetradec-7-enoyl-sn-glycerol 3-phosphate + Acyl carrier protein  (cytosol)

25. 1-tetradec-7-enoyl-sn-glycerol 3-phosphate O-acyltransferase (n-C14:1), EC 2.3.1.51
   1-tetradec-7-enoyl-sn-glycerol 3-phosphate + Cis-tetradec-7-enoyl-[acyl-carrier protein] (n-C14:1) → Acyl carrier protein + 1,2-ditetradec-7-enoyl-sn-glycerol 3-phosphate  (cytosol)
   Genes: WP_019179179.1

26. Glycerol-3-phosphate acyltransferase (C16:0), EC 2.3.1.15
   Glycerol 3-phosphate + Palmitoyl-ACP (n-C16:0ACP) → 1-hexadecanoyl-sn-glycerol 3-phosphate + Acyl carrier protein  (cytosol)

27. 1-hexadecanoyl-sn-glycerol 3-phosphate O-acyltransferase (n-C16:0), EC 2.3.1.51
   1-hexadecanoyl-sn-glycerol 3-phosphate + Palmitoyl-ACP (n-C16:0ACP) → Acyl carrier protein + 1,2-dihexadecanoyl-sn-glycerol 3-phosphate  (cytosol)
   Genes: WP_019179179.1 or WP_019181590.1

28. CDP-diacylglycerol synthetase (n-C16:0), EC 2.7.7.41
   CTP + H+ + 1,2-dihexadecanoyl-sn-glycerol 3-phosphate → CDP-1,2-dihexadecanoylglycerol + Diphosphate  (cytosol)
   Genes: WP_019179127.1

29. Phosphatidylglycerol synthase (n-C16:0), EC 2.7.8.5
   CDP-1,2-dihexadecanoylglycerol + Glycerol 3-phosphate → CMP + H+ + Phosphatidylglycerophosphate (dihexadecanoyl, n-C16:0)  (cytosol)
   Genes: WP_019180567.1

30. Phosphatidylserine syntase (n-C16:0), EC 2.7.8.8
   CDP-1,2-dihexadecanoylglycerol + L-Serine → CMP + H+ + Phosphatidylserine (dihexadecanoyl, n-C16:0)  (cytosol)

31. Phosphatidylserine decarboxylase (n-C16:0), EC 4.1.1.65
   H+ + Phosphatidylserine (dihexadecanoyl, n-C16:0) → CO2 + Phosphatidylethanolamine (dihexadecanoyl, n-C16:0)  (cytosol)

32. Glycerol-3-phosphate acyltransferase (C16:1), EC 2.3.1.15
   Glycerol 3-phosphate + Cis-hexadec-9-enoyl-[acyl-carrier protein] (n-C16:1) → 1-hexadec-9-enoyl-sn-glycerol 3-phosphate + Acyl carrier protein  (cytosol)

33. 1-hexadec-7-enoyl-sn-glycerol 3-phosphate O-acyltransferase (n-C16:1), EC 2.3.1.51
   1-hexadec-9-enoyl-sn-glycerol 3-phosphate + Cis-hexadec-9-enoyl-[acyl-carrier protein] (n-C16:1) → Acyl carrier protein + 1,2-dihexadec-9-enoyl-sn-glycerol 3-phosphate  (cytosol)
   Genes: WP_019179179.1

34. Glycerol-3-phosphate acyltransferase (C18:0), EC 2.3.1.15
   Glycerol 3-phosphate + Octadecanoyl-ACP (n-C18:0ACP) → 1-octadecanoyl-sn-glycerol 3-phosphate + Acyl carrier protein  (cytosol)

35. 1-octadecanoyl-sn-glycerol 3-phosphate O-acyltransferase (n-C18:0), EC 2.3.1.51
   1-octadecanoyl-sn-glycerol 3-phosphate + Octadecanoyl-ACP (n-C18:0ACP) → Acyl carrier protein + 1,2-dioctadecanoyl-sn-glycerol 3-phosphate  (cytosol)
   Genes: WP_019179179.1

36. CDP-diacylglycerol synthetase (n-C18:0), EC 2.7.7.41
   CTP + H+ + 1,2-dioctadecanoyl-sn-glycerol 3-phosphate → CDP-1,2-dioctadecanoylglycerol + Diphosphate  (cytosol)

37. Phosphatidylserine syntase (n-C18:0), EC 2.7.8.8
   CDP-1,2-dioctadecanoylglycerol + L-Serine → CMP + H+ + Phosphatidylserine (dioctadecanoyl, n-C18:0)  (cytosol)

38. Phosphatidylserine decarboxylase (n-C18:0), EC 4.1.1.65
   H+ + Phosphatidylserine (dioctadecanoyl, n-C18:0) → CO2 + Phosphatidylethanolamine (dioctadecanoyl, n-C18:0)  (cytosol)

39. Glycerol-3-phosphate acyltransferase (C18:1), EC 2.3.1.15
   Glycerol 3-phosphate + Cis-octadec-11-enoyl-[acyl-carrier protein] (n-C18:1) → 1-octadec-11-enoyl-sn-glycerol 3-phosphate + Acyl carrier protein  (cytosol)

40. 1-octadec-7-enoyl-sn-glycerol 3-phosphate O-acyltransferase (n-C18:1), EC 2.3.1.51
   1-octadec-11-enoyl-sn-glycerol 3-phosphate + Cis-octadec-11-enoyl-[acyl-carrier protein] (n-C18:1) → Acyl carrier protein + 1,2-dioctadec-11-enoyl-sn-glycerol 3-phosphate  (cytosol)
   Genes: WP_019179179.1

41. CDP-diacylglycerol synthetase (n-C18:1), EC 2.7.7.41
   CTP + H+ + 1,2-dioctadec-11-enoyl-sn-glycerol 3-phosphate → CDP-1,2-dioctadec-11-enoylglycerol + Diphosphate  (cytosol)

42. Phosphatidylglycerol synthase (n-C18:1), EC 2.7.8.5
   CDP-1,2-dioctadec-11-enoylglycerol + Glycerol 3-phosphate → CMP + H+ + Phosphatidylglycerophosphate (dioctadec-11-enoyl, n-C18:1)  (cytosol)

43. Glycerol-3-phosphate dehydrogenase (NAD), EC 1.1.1.94
   Glycerol 3-phosphate + NAD+ ⇌ Dihydroxyacetone phosphate + H+ + NADH  (cytosol)
   Genes: WP_019179422.1 or WP_019182229.1 or WP_040568966.1

44. Lysophospholipase L2 (2-acylglycerophosphotidate, n-C14:0), EC 3.1.1.5
   2-tetradecanoyl-sn-glycerol 3-phosphate + H2O → Glycerol 3-phosphate + 2 H+ + Tetradecanoate (n-C14:0)  (cytosol)

45. 2-acyl-glycerophospho-ethanolamine acyltransferase (n-C14:0)
   2-Acyl-sn-glycero-3-phosphoethanolamine (n-C14:0) + ATP + Tetradecanoate (n-C14:0) → AMP + Phosphatidylethanolamine (ditetradecanoyl, n-C14:0) + Diphosphate  (cytosol)
   Genes: WP_083866247.1

46. 2-acyl-glycerophospho-glycerol acyltransferase (n-C14:0)
   2-Acyl-sn-glycero-3-phosphoglycerol (n-C14:0) + ATP + Tetradecanoate (n-C14:0) → AMP + Phosphatidylglycerol (ditetradecanoyl, n-C14:0) + Diphosphate  (cytosol)
   Genes: WP_083866247.1

47. Lysophospholipase L2 (2-acylglycerophosphotidate, n-C14:1), EC 3.1.1.5
   2-tetradec-7-enoyl-sn-glycerol 3-phosphate + H2O → Glycerol 3-phosphate + 2 H+ + Tetradecenoate (n-C14:1)  (cytosol)

48. 2-acyl-glycerophospho-ethanolamine acyltransferase (n-C14:1)
   2-Acyl-sn-glycero-3-phosphoethanolamine (n-C14:1) + ATP + Tetradecenoate (n-C14:1) → AMP + Phosphatidylethanolamine (ditetradec-7-enoyl, n-C14:1) + Diphosphate  (cytosol)
   Genes: WP_083866247.1

49. Lysophospholipase L2 (2-acylglycerophosphotidate, n-C16:1)
   2-hexadec-9-enoyl-sn-glycerol 3-phosphate + H2O → Glycerol 3-phosphate + 2 H+ + Hexadecenoate (n-C16:1)  (cytosol)

50. 2-acyl-glycerophospho-ethanolamine acyltransferase (n-C16:1)
   2-Acyl-sn-glycero-3-phosphoethanolamine (n-C16:1) + ATP + Hexadecenoate (n-C16:1) → AMP + Phosphatidylethanolamine (dihexadec-9enoyl, n-C16:1) + Diphosphate  (cytosol)
   Genes: WP_083866247.1

51. Lysophospholipase L2 (2-acylglycerophosphotidate, n-C18:1)
   2-octadec-11-enoyl-sn-glycerol 3-phosphate + H2O → Glycerol 3-phosphate + 2 H+ + Octadecenoate (n-C18:1)  (cytosol)

52. 2-acyl-glycerophospho-ethanolamine acyltransferase (n-C18:1)
   2-Acyl-sn-glycero-3-phosphoethanolamine (n-C18:1) + ATP + Octadecenoate (n-C18:1) → AMP + Phosphatidylethanolamine (dioctadec-11-enoyl, n-C18:1) + Diphosphate  (cytosol)
   Genes: WP_083866247.1

53. 2-acyl-glycerophospho-glycerol acyltransferase (n-C18:1)
   2-Acyl-sn-glycero-3-phosphoglycerol (n-C18:1) + ATP + Octadecenoate (n-C18:1) → AMP + Phosphatidylglycerol (dioctadec-11-enoyl, n-C18:1) + Diphosphate  (cytosol)
   Genes: WP_083866247.1

54. Lysophospholipase L2 (2-acylglycerophosphoethanolamine, n-C16:0), EC 3.1.1.5
   2-Acyl-sn-glycero-3-phosphoethanolamine (n-C16:0) + H2O → Sn-Glycero-3-phosphoethanolamine + H+ + Hexadecanoate (n-C16:0)  (cytosol)
   Genes: WP_026059725.1

55. Glycerophosphodiester phosphodiesterase (Glycerophosphoethanolamine), EC 3.1.4.46
   Sn-Glycero-3-phosphoethanolamine + H2O → Ethanolamine + Glycerol 3-phosphate + H+  (cytosol)
   Genes: WP_019179227.1 or WP_019182165.1 or WP_026059611.1

56. 2-acyl-glycerophospho-ethanolamine acyltransferase (n-C16:0), EC 2.3.1.40
   2-Acyl-sn-glycero-3-phosphoethanolamine (n-C16:0) + ATP + Hexadecanoate (n-C16:0) → AMP + Phosphatidylethanolamine (dihexadecanoyl, n-C16:0) + Diphosphate  (cytosol)
   Genes: WP_083866247.1

57. 2-acyl-glycerophospho-glycerol acyltransferase (n-C16:0)
   2-Acyl-sn-glycero-3-phosphoglycerol (n-C16:0) + ATP + Hexadecanoate (n-C16:0) → AMP + Phosphatidylglycerol (dihexadecanoyl, n-C16:0) + Diphosphate  (cytosol)
   Genes: WP_083866247.1

58. Lysophospholipase L2 (2-acylglycerophosphoethanolamine, n-C18:0), EC 3.1.1.5
   2-Acyl-sn-glycero-3-phosphoethanolamine (n-C18:0) + H2O → Sn-Glycero-3-phosphoethanolamine + H+ + Octadecanoate (n-C18:0)  (cytosol)
   Genes: WP_026059725.1

59. Lysophospholipase L2 (2-acylglycerophosphoglycerol, n-C16:0)
   2-Acyl-sn-glycero-3-phosphoglycerol (n-C16:0) + H2O → Glycerophosphoglycerol + H+ + Hexadecanoate (n-C16:0)  (cytosol)

60. Glycerophosphodiester phosphodiesterase (Glycerophosphoglycerol), EC 3.1.4.46
   Glycerophosphoglycerol + H2O → Glycerol + Glycerol 3-phosphate + H+  (cytosol)
   Genes: WP_019182165.1

61. Phosphatidylglycerol phosphate phosphatase (periplasm, n-C14:0), EC 3.1.3.27
   H2O + Phosphatidylglycerophosphate (didodecanoyl, n-C12:0) → Phosphatidylglycerol (didodecanoyl, n-C12:0) + Phosphate  (periplasm)

62. Cardiolipin synthase (periplasmic, n-C12:0)
   2 Phosphatidylglycerol (didodecanoyl, n-C12:0) ⇌ Cardiolipin (tetradodecanoyl, n-C12:0) + Glycerol  (periplasm)
   Genes: WP_019180336.1 or WP_040569443.1

63. Cardiolipin hydrolase (periplasm, n-C12:0)
   Cardiolipin (tetradodecanoyl, n-C12:0) + H2O → H+ + 1,2-didodecanoyl-sn-glycerol 3-phosphate + Phosphatidylglycerol (didodecanoyl, n-C12:0)  (periplasm)

64. Phospholipase A1 (phosphatidate, n-C12:0) (periplasm), EC 3.1.1.32
   H2O + 1,2-didodecanoyl-sn-glycerol 3-phosphate → 2-dodecanoyl-sn-glycerol 3-phosphate + Dodecanoate (n-C12:0)  (periplasm)

65. Phospholipase A1 (phosphatidylglycerol, n-C12:0) (periplasm)
   H2O + Phosphatidylglycerol (didodecanoyl, n-C12:0) → 2-Acyl-sn-glycero-3-phosphoglycerol (n-C12:0) + Dodecanoate (n-C12:0) + H+  (periplasm)

66. Cardiolipin synthase (periplasmic, n-C14:0)
   2 Phosphatidylglycerol (ditetradecanoyl, n-C14:0) ⇌ Cardiolipin (tetratetradecanoyl, n-C14:0) + Glycerol  (periplasm)
   Genes: WP_040569443.1

67. Cardiolipin hydrolase (periplasm, n-C14:0)
   Cardiolipin (tetratetradecanoyl, n-C14:0) + H2O → H+ + 1,2-ditetradecanoyl-sn-glycerol 3-phosphate + Phosphatidylglycerol (ditetradecanoyl, n-C14:0)  (periplasm)

68. Phospholipase A1 (phosphatidate, n-C14:0) (periplasm), EC 3.1.1.32
   H2O + 1,2-ditetradecanoyl-sn-glycerol 3-phosphate → 2-tetradecanoyl-sn-glycerol 3-phosphate + Tetradecanoate (n-C14:0)  (periplasm)

69. Phospholipase A1 (phosphatidylglycerol, n-C14:0) (periplasm)
   H2O + Phosphatidylglycerol (ditetradecanoyl, n-C14:0) → 2-Acyl-sn-glycero-3-phosphoglycerol (n-C14:0) + H+ + Tetradecanoate (n-C14:0)  (periplasm)

70. Cardiolipin synthase (periplasmic, n-C14:1)
   2 Phosphatidylglycerol (ditetradec-7-enoyl, n-C14:1) ⇌ Cardiolipin (tetratetradec-7-enoyl, n-C14:1) + Glycerol  (periplasm)
   Genes: WP_040569443.1

71. Cardiolipin hydrolase (periplasm, n-C14:1)
   Cardiolipin (tetratetradec-7-enoyl, n-C14:1) + H2O → H+ + 1,2-ditetradec-7-enoyl-sn-glycerol 3-phosphate + Phosphatidylglycerol (ditetradec-7-enoyl, n-C14:1)  (periplasm)

72. Phosphatidate phosphatase (periplasmic, n-C14:1)
   H2O + 1,2-ditetradec-7-enoyl-sn-glycerol 3-phosphate → 1,2-Diacyl-sn-glycerol (ditetradec-7-enoyl, n-C14:1) + Phosphate  (periplasm)

73. Phospholipase A1 (phosphatidate, n-C14:1) (periplasm), EC 3.1.1.32
   H2O + 1,2-ditetradec-7-enoyl-sn-glycerol 3-phosphate → 2-tetradec-7-enoyl-sn-glycerol 3-phosphate + Tetradecenoate (n-C14:1)  (periplasm)

74. Cardiolipin synthase (periplasmic, n-C16:1)
   2 Phosphatidylglycerol (dihexadec-9-enoyl, n-C16:1) ⇌ Cardiolipin (tetrahexadec-9-enoyl, n-C16:1) + Glycerol  (periplasm)
   Genes: WP_019180336.1 or WP_040569443.1

75. Cardiolipin hydrolase (periplasm, n-C16:1)
   Cardiolipin (tetrahexadec-9-enoyl, n-C16:1) + H2O → H+ + 1,2-dihexadec-9-enoyl-sn-glycerol 3-phosphate + Phosphatidylglycerol (dihexadec-9-enoyl, n-C16:1)  (periplasm)

76. Phosphatidate phosphatase (periplasmic, n-C16:1)
   H2O + 1,2-dihexadec-9-enoyl-sn-glycerol 3-phosphate → 1,2-Diacyl-sn-glycerol (dihexadec-9-enoyl, n-C16:1) + Phosphate  (periplasm)

77. Phospholipase A1 (phosphatidate, n-C16:1) (periplasm)
   H2O + 1,2-dihexadec-9-enoyl-sn-glycerol 3-phosphate → 2-hexadec-9-enoyl-sn-glycerol 3-phosphate + Hexadecenoate (n-C16:1)  (periplasm)

78. Cardiolipin synthase (periplasmic, n-C18:1)
   2 Phosphatidylglycerol (dioctadec-11-enoyl, n-C18:1) ⇌ Cardiolipin (tetraoctadec-11-enoyl, n-C18:1) + Glycerol  (periplasm)
   Genes: WP_019180336.1 or WP_040569443.1

79. Cardiolipin hydrolase (periplasm, n-C18:1)
   Cardiolipin (tetraoctadec-11-enoyl, n-C18:1) + H2O → H+ + 1,2-dioctadec-11-enoyl-sn-glycerol 3-phosphate + Phosphatidylglycerol (dioctadec-11-enoyl, n-C18:1)  (periplasm)

80. Phospholipase A1 (phosphatidate, n-C18:1) (periplasm)
   H2O + 1,2-dioctadec-11-enoyl-sn-glycerol 3-phosphate → 2-octadec-11-enoyl-sn-glycerol 3-phosphate + Octadecenoate (n-C18:1)  (periplasm)

81. Phospholipase A1 (phosphatidylglycerol, n-C18:1) (periplasm)
   H2O + Phosphatidylglycerol (dioctadec-11-enoyl, n-C18:1) → 2-Acyl-sn-glycero-3-phosphoglycerol (n-C18:1) + H+ + Octadecenoate (n-C18:1)  (periplasm)

82. Phosphatidylglycerol phosphate phosphatase (periplasm, n-C14:0)
   H2O + Phosphatidylglycerophosphate (ditetradecanoyl, n-C14:0) → Phosphatidylglycerol (ditetradecanoyl, n-C14:0) + Phosphate  (periplasm)

83. Phosphatidylglycerol phosphate phosphatase (periplasm, n-C16:0), EC 3.1.3.27
   H2O + Phosphatidylglycerophosphate (dihexadecanoyl, n-C16:0) → Phosphatidylglycerol (dihexadecanoyl, n-C16:0) + Phosphate  (periplasm)

84. Phospholipase A1 (phosphatidylglycerol, n-C16:0) (periplasm)
   H2O + Phosphatidylglycerol (dihexadecanoyl, n-C16:0) → 2-Acyl-sn-glycero-3-phosphoglycerol (n-C16:0) + H+ + Hexadecanoate (n-C16:0)  (periplasm)

85. Phosphatidylglycerol phosphate phosphatase (periplasm, n-C18:1), EC 3.1.3.27
   H2O + Phosphatidylglycerophosphate (dioctadec-11-enoyl, n-C18:1) → Phosphatidylglycerol (dioctadec-11-enoyl, n-C18:1) + Phosphate  (periplasm)

86. Phospholipase A1 (phosphatidylethanolamine, n-C12:0) (periplasm)
   H2O + Phosphatidylethanolamine (didodecanoyl, n-C12:0) → 2-Acyl-sn-glycero-3-phosphoethanolamine (n-C12:0) + Dodecanoate (n-C12:0) + H+  (periplasm)

87. Phospholipase A1 (phosphatidylethanolamine, n-C14:0) (periplasm)
   H2O + Phosphatidylethanolamine (ditetradecanoyl, n-C14:0) → 2-Acyl-sn-glycero-3-phosphoethanolamine (n-C14:0) + H+ + Tetradecanoate (n-C14:0)  (periplasm)

88. Phospholipase A1 (phosphatidylethanolamine, n-C14:1) (periplasm)
   H2O + Phosphatidylethanolamine (ditetradec-7-enoyl, n-C14:1) → 2-Acyl-sn-glycero-3-phosphoethanolamine (n-C14:1) + H+ + Tetradecenoate (n-C14:1)  (periplasm)

89. Phospholipase A1 (phosphatidylethanolamine, n-C16:0) (periplasm), EC 3.1.1.32
   H2O + Phosphatidylethanolamine (dihexadecanoyl, n-C16:0) → 2-Acyl-sn-glycero-3-phosphoethanolamine (n-C16:0) + H+ + Hexadecanoate (n-C16:0)  (periplasm)

90. Phospholipase A1 (phosphatidylethanolamine, n-C16:1) (periplasm)
   H2O + Phosphatidylethanolamine (dihexadec-9enoyl, n-C16:1) → 2-Acyl-sn-glycero-3-phosphoethanolamine (n-C16:1) + H+ + Hexadecenoate (n-C16:1)  (periplasm)

91. Phospholipase A1 (phosphatidylethanolamine, n-C18:0) (periplasm), EC 3.1.1.32
   H2O + Phosphatidylethanolamine (dioctadecanoyl, n-C18:0) → 2-Acyl-sn-glycero-3-phosphoethanolamine (n-C18:0) + H+ + Octadecanoate (n-C18:0)  (periplasm)

92. Phospholipase A1 (phosphatidylethanolamine, n-C18:1) (periplasm)
   H2O + Phosphatidylethanolamine (dioctadec-11-enoyl, n-C18:1) → 2-Acyl-sn-glycero-3-phosphoethanolamine (n-C18:1) + H+ + Octadecenoate (n-C18:1)  (periplasm)

93. Phospholipase A1 (phosphatidylglycerol, n-C18:0) (periplasm)
   H2O + Phosphatidylglycerol (dioctadecanoyl, n-C18:0) → 2-Acyl-sn-glycero-3-phosphoglycerol (n-C18:0) + H+ + Octadecanoate (n-C18:0)  (periplasm)